DUMP biosynthesis in Rickettsia rickettsii str. Iowa

Class: Pyrimidine metabolism. Proteins placed by automatic annotation (unreviewed entries).

Sub-pathway: dUMP from dCTP (dUTP route)
Step 1 of 2: dCTP deaminase (EC 3.5.4.13). Genes: dcd (RrIowa_0129, B0BW23)
  dCTP + H2O + H(+) = dUTP + NH4(+) [RHEA:22680]
